Proteasome - Halobacterium salinarum NRC-1
KEGG pathway hal03050
Organism: Halobacterium salinarum NRC-1 (Prokaryotes > Archaea > Methanobacteriota > Halobacterium)
The steps and any description are KEGG's general ones. This genome's genes are matched to them by orthology.
Class: Genetic Information Processing > Folding, sorting and degradation

## Genes
  prrIV2 (VNG_0510G): ATP-dependent 26S proteinase regulatory subunit 4 homolog [K03420]
  prrIV1 (VNG_2000G): ATP-dependent 26S proteinase regulatory subunit 4 homolog [K03420]
  psmB (VNG_0166G): proteasome, subunit beta [K03432; EC 3.4.25.1]
  psmA (VNG_0880G): proteasome, subunit alpha [K03433; EC 3.4.25.1]
